ecModel_batch_curated (Yeast-Species-GEMs, ec_Zygosaccharomyces_rouxii_GEM): Valine, leucine and isoleucine degradation
Organism: Zygosaccharomyces rouxii
59 reactions and 16 genes.

reaction | equation | compartment | EC | gene rule | PMID
r_0100: acetyl-CoA C-acyltransferase (palmitoyl-CoA) | 3-oxooctadecanoyl-CoA + CoA → acetyl-CoA + palmitoyl-CoA | peroxisome | 2.3.1.16 | C5DSG5_ZYGRC | -
r_0101: acetyl-CoA C-acyltransferase (tetracosanoyl-CoA) | 3-oxohexacosanoyl-CoA + CoA → acetyl-CoA + tetracosanoyl-CoA | peroxisome | 2.3.1.16 | C5DSG5_ZYGRC | -
r_0102: acetyl-CoA C-acyltransferase (myristoyl-CoA) | 3-oxopalmitoyl-CoA + CoA → acetyl-CoA + myristoyl-CoA | peroxisome | 2.3.1.16 | C5DSG5_ZYGRC | -
r_0105: acetyl-CoA C-acyltransferase (lauroyl-CoA) | 3-oxotetradecanoyl-CoA + CoA → acetyl-CoA + lauroyl-CoA | peroxisome | 2.3.1.16 | C5DSG5_ZYGRC | -
r_0106: acetyl-CoA C-acyltransferase (octanoyl-CoA) | 3-oxodecanoyl-CoA + CoA → acetyl-CoA + octanoyl-CoA | peroxisome | 2.3.1.16 | C5DSG5_ZYGRC | -
r_0107: acetyl-CoA C-acyltransferase (decanoyl-CoA) | 3-oxolauroyl-CoA + CoA → acetyl-CoA + decanoyl-CoA | peroxisome | 2.3.1.16 | C5DSG5_ZYGRC | -
r_0173: aldehyde dehydrogenase (acetaldehyde, NADP) | acetaldehyde + H2O + NADP(+) → acetate + 2 H+ + NADPH | cytoplasm | 1.2.1.4 | C5DSI8_ZYGRC or C5DTH7_ZYGRC | -
r_0174: aldehyde dehydrogenase (acetylaldehyde, NAD) | acetaldehyde + H2O + NAD → acetate + 2 H+ + NADH | mitochondrion | 1.2.1.5 | C5DSI8_ZYGRC or C5DTH7_ZYGRC | -
r_0175: aldehyde dehydrogenase (acetylaldehyde, NADP) | acetaldehyde + H2O + NADP(+) → acetate + 2 H+ + NADPH | mitochondrion | 1.2.1.5 | C5DSI8_ZYGRC or C5DTH7_ZYGRC | -
r_0176: aldehyde dehydrogenase (indole-3-acetaldehyde, NAD) | H2O + indol-3-ylacetaldehyde + NAD → 2 H+ + indole-3-acetate + NADH | mitochondrion | 1.2.1.5 | C5DSI8_ZYGRC or C5DTH7_ZYGRC | -
r_0177: aldehyde dehydrogenase (indole-3-acetaldehyde, NADP) | H2O + indol-3-ylacetaldehyde + NADP(+) → 2 H+ + indole-3-acetate + NADPH | cytoplasm | 1.2.1.4 | C5DSI8_ZYGRC or C5DTH7_ZYGRC | -
r_0178: aldehyde dehydrogenase (indole-3-acetaldehyde, NADP) | H2O + indol-3-ylacetaldehyde + NADP(+) → 2 H+ + indole-3-acetate + NADPH | mitochondrion | 1.2.1.5 | C5DSI8_ZYGRC or C5DTH7_ZYGRC | -
r_0201: Aminobutyraldehyde dehydrogenase | 4-aminobutanal + H2O + NAD → gamma-aminobutyrate + 2 H+ + NADH | mitochondrion | 1.2.1.5 | C5DSI8_ZYGRC or C5DTH7_ZYGRC | -
r_2283: acetyl-CoA C-acyltransferase (acetyl-CoA) | CoA + acetoacetyl-CoA → 2 acetyl-CoA | peroxisome | 2.3.1.16 | C5DSG5_ZYGRC | -
r_2284: acetyl-CoA C-acyltransferase (butanoyl-CoA) | CoA + 3-oxohexanoyl-CoA → acetyl-CoA + butanoyl-CoA | peroxisome | 2.3.1.16 | C5DSG5_ZYGRC | -
r_2285: acetyl-CoA C-acyltransferase (hexanoyl-CoA) | CoA + 3-oxooctanoyl-CoA → acetyl-CoA + hexanoyl-CoA | peroxisome | 2.3.1.16 | C5DSG5_ZYGRC | -
r_2286: acetyl-CoA C-acyltransferase (stearoyl-CoA) | CoA + 3-oxoicosanoyl-CoA → acetyl-CoA + stearoyl-CoA | peroxisome | 2.3.1.16 | C5DSG5_ZYGRC | -
r_2287: acetyl-CoA C-acyltransferase (icosanoyl-CoA) | CoA + 3-oxodocosanoyl-CoA → acetyl-CoA + icosanoyl-CoA | peroxisome | 2.3.1.16 | C5DSG5_ZYGRC | -
r_2288: acetyl-CoA C-acyltransferase (docosanoyl-CoA) | CoA + 3-oxotetracosanoyl-CoA → acetyl-CoA + docosanoyl-CoA | peroxisome | 2.3.1.16 | C5DSG5_ZYGRC | -
r_2289: acetyl-CoA C-acyltransferase (cis-tetradec-7-enoyl-CoA) | CoA + 3-oxo-cis-hexadec-9-enoyl-CoA → acetyl-CoA + cis-tetradec-7-enoyl-CoA | peroxisome | 2.3.1.16 | C5DSG5_ZYGRC | -
r_2290: acetyl-CoA C-acyltransferase (cis-dodec-5-enoyl-CoA) | CoA + 3-oxo-cis-tetradec-7-enoyl-CoA → acetyl-CoA + cis-dodec-5-enoyl-CoA | peroxisome | 2.3.1.16 | C5DSG5_ZYGRC | -
r_2291: acetyl-CoA C-acyltransferase (cis-dec-3-enoyl-CoA) | CoA + 3-oxo-cis-dodec-5-enoyl-CoA → acetyl-CoA + cis-dec-3-enoyl-CoA | peroxisome | 2.3.1.16 | C5DSG5_ZYGRC | -
r_2292: acetyl-CoA C-acyltransferase (cis-hexadec-7-enoyl-CoA) | CoA + 3-oxo-cis-octadec-9-enoyl-CoA → acetyl-CoA + cis-hexadec-7-enoyl-CoA | peroxisome | 2.3.1.16 | C5DSG5_ZYGRC | -
r_2293: acetyl-CoA C-acyltransferase (cis-tetradec-5-enoyl-CoA) | CoA + 3-oxo-cis-hexadec-7-enoyl-CoA → acetyl-CoA + cis-tetradec-5-enoyl-CoA | peroxisome | 2.3.1.16 | C5DSG5_ZYGRC | -
r_2294: acetyl-CoA C-acyltransferase (cis-dodec-3-enoyl-CoA) | CoA + 3-oxo-cis-tetradec-5-enoyl-CoA → acetyl-CoA + cis-dodec-3-enoyl-CoA | peroxisome | 2.3.1.16 | C5DSG5_ZYGRC | -
r_0029No1: 2-oxo-4-methyl-3-carboxypentanoate decarboxylation (No1) | (2S)-2-isopropyl-3-oxosuccinate + H+ + 2.2474e-07 prot_C5E1Q1 → 4-methyl-2-oxopentanoate + CO2 | cytoplasm | - | C5E1Q1_ZYGRC | -
r_0699_REVNo1: leucine transaminase (reversible) (No1) | 4-methyl-2-oxopentanoate + L-glutamate + 2.584e-07 prot_C5E1Q1 → 2-oxoglutarate + L-leucine | cytoplasm | - | C5E1Q1_ZYGRC | -
r_0068: 4-aminobutyrate transaminase | 2-oxoglutarate + gamma-aminobutyrate → L-glutamate + succinic semialdehyde | cytoplasm | 2.6.1.19 | C5DNW2_ZYGRC | -
r_0663_REVNo1: isoleucine transaminase (reversible) (No1) | (S)-3-methyl-2-oxopentanoate + L-glutamate + 2.584e-07 prot_C5E1Q1 → 2-oxoglutarate + L-isoleucine | cytoplasm | - | C5E1Q1_ZYGRC | -
r_0663No1: isoleucine transaminase (No1) | 2-oxoglutarate + L-isoleucine + 2.584e-07 prot_C5E1Q1 → (S)-3-methyl-2-oxopentanoate + L-glutamate | cytoplasm | - | C5E1Q1_ZYGRC | -
r_1087_REVNo1: valine transaminase (reversible) (No1) | 3-methyl-2-oxobutanoate + L-glutamate + 2.584e-07 prot_C5E1Q1 → 2-oxoglutarate + L-valine | cytoplasm | - | C5E1Q1_ZYGRC | -
r_0699No1: leucine transaminase (No1) | 2-oxoglutarate + L-leucine + 3.0933e-07 prot_C5E1Q1 → 4-methyl-2-oxopentanoate + L-glutamate | cytoplasm | - | C5E1Q1_ZYGRC | -
r_1087No1: valine transaminase (No1) | 2-oxoglutarate + L-valine + 2.2474e-07 prot_C5E1Q1 → 3-methyl-2-oxobutanoate + L-glutamate | cytoplasm | - | C5E1Q1_ZYGRC | -
r_0030No1: 2-oxo-4-methyl-3-carboxypentanoate decarboxylation (No1) | (2S)-2-isopropyl-3-oxosuccinate [mitochondrion] + H+ [mitochondrion] + 2.2474e-07 prot_C5E1Q1 [cytoplasm] → 4-methyl-2-oxopentanoate [mitochondrion] + CO2 [mitochondrion] | several | - | C5E1Q1_ZYGRC | -
r_0700_REVNo1: leucine transaminase (reversible) (No1) | 4-methyl-2-oxopentanoate [mitochondrion] + L-glutamate [mitochondrion] + 2.584e-07 prot_C5E1Q1 [cytoplasm] → 2-oxoglutarate [mitochondrion] + L-leucine [mitochondrion] | several | - | C5E1Q1_ZYGRC | -
r_0664No1: isoleucine transaminase (No1) | 2-oxoglutarate [mitochondrion] + L-isoleucine [mitochondrion] + 2.584e-07 prot_C5E1Q1 [cytoplasm] → (S)-3-methyl-2-oxopentanoate [mitochondrion] + L-glutamate [mitochondrion] | several | - | C5E1Q1_ZYGRC | -
r_0664_REVNo1: isoleucine transaminase (reversible) (No1) | (S)-3-methyl-2-oxopentanoate [mitochondrion] + L-glutamate [mitochondrion] + 2.584e-07 prot_C5E1Q1 [cytoplasm] → 2-oxoglutarate [mitochondrion] + L-isoleucine [mitochondrion] | several | - | C5E1Q1_ZYGRC | -
r_0700No1: leucine transaminase (No1) | 2-oxoglutarate [mitochondrion] + L-leucine [mitochondrion] + 3.0933e-07 prot_C5E1Q1 [cytoplasm] → 4-methyl-2-oxopentanoate [mitochondrion] + L-glutamate [mitochondrion] | several | - | C5E1Q1_ZYGRC | -
r_1088_REVNo1: valine transaminase, mitochondiral (reversible) (No1) | 3-methyl-2-oxobutanoate [mitochondrion] + L-glutamate [mitochondrion] + 2.584e-07 prot_C5E1Q1 [cytoplasm] → 2-oxoglutarate [mitochondrion] + L-valine [mitochondrion] | several | - | C5E1Q1_ZYGRC | -
r_0832No1: oxoglutarate dehydrogenase (lipoamide) (No1) | 2-oxoglutarate [mitochondrion] + H+ [mitochondrion] + lipoamide [mitochondrion] + 4.2801e-07 prot_C5DXA8 [cytoplasm] + 4.2801e-07 prot_C5DP90 [cytoplasm] + 4.2801e-07 prot_C5DY60 [cytoplasm] → CO2 [mitochondrion] + S(8)-succinyldihydrolipoamide [mitochondrion] | several | - | C5DY60_ZYGRC and C5DXA8_ZYGRC and C5DP90_ZYGRC | -
r_0831No1: oxoglutarate dehydrogenase (dihydrolipoamide S-succinyltransferase) (No1) | CoA [mitochondrion] + S(8)-succinyldihydrolipoamide [mitochondrion] + 3.0899e-07 prot_C5DXA8 [cytoplasm] + 3.0899e-07 prot_C5DP90 [cytoplasm] + 3.0899e-07 prot_C5DY60 [cytoplasm] → dihydrolipoamide [mitochondrion] + succinyl-CoA [mitochondrion] | several | - | C5DY60_ZYGRC and C5DXA8_ZYGRC and C5DP90_ZYGRC | -
arm_r_0505: glycine-cleavage complex (lipoamide) (arm) | dihydrolipoamide + NAD → pmet_r_0505 | mitochondrion | - | (C5DSK7_ZYGRC and C5DPI0_ZYGRC and C5DXA8_ZYGRC and C5E4R6_ZYGRC) or (C5DY60_ZYGRC and C5DXA8_ZYGRC and C5DP90_ZYGRC) | -
r_0505No1: glycine-cleavage complex (lipoamide) (No1) | 3.0899e-07 prot_C5DPI0 [cytoplasm] + 3.0899e-07 prot_C5DSK7 [cytoplasm] + 3.0899e-07 prot_C5DXA8 [cytoplasm] + 3.0899e-07 prot_C5E4R6 [cytoplasm] + pmet_r_0505 [mitochondrion] → H+ [mitochondrion] + lipoamide [mitochondrion] + NADH [mitochondrion] | several | - | C5DSK7_ZYGRC and C5DPI0_ZYGRC and C5DXA8_ZYGRC and C5E4R6_ZYGRC | -
r_0504No1: glycine-cleavage complex (lipoamide) (No1) | H+ [mitochondrion] + L-glycine [mitochondrion] + lipoamide [mitochondrion] + 4.2801e-07 prot_C5DPI0 [cytoplasm] + 4.2801e-07 prot_C5DSK7 [cytoplasm] + 4.2801e-07 prot_C5DXA8 [cytoplasm] + 4.2801e-07 prot_C5E4R6 [cytoplasm] → CO2 [mitochondrion] + S(8)-aminomethyldihydrolipoamide [mitochondrion] | several | - | C5DSK7_ZYGRC and C5DPI0_ZYGRC and C5DXA8_ZYGRC and C5E4R6_ZYGRC | -
r_0509No1: glycine-cleavage system (lipoamide) (No1) | S(8)-aminomethyldihydrolipoamide [mitochondrion] + THF [mitochondrion] + 3.0899e-07 prot_C5DPI0 [cytoplasm] + 3.0899e-07 prot_C5DSK7 [cytoplasm] + 3.0899e-07 prot_C5DXA8 [cytoplasm] + 3.0899e-07 prot_C5E4R6 [cytoplasm] → 5,10-methylenetetrahydrofolate [mitochondrion] + ammonium [mitochondrion] + dihydrolipoamide [mitochondrion] | several | - | C5DSK7_ZYGRC and C5DPI0_ZYGRC and C5DXA8_ZYGRC and C5E4R6_ZYGRC | -
r_0505No2: glycine-cleavage complex (lipoamide) (No2) | 3.0899e-07 prot_C5DXA8 [cytoplasm] + pmet_r_0505 [mitochondrion] + 3.0899e-07 prot_C5DP90 [cytoplasm] + 3.0899e-07 prot_C5DY60 [cytoplasm] → H+ [mitochondrion] + lipoamide [mitochondrion] + NADH [mitochondrion] | several | - | C5DY60_ZYGRC and C5DXA8_ZYGRC and C5DP90_ZYGRC | -
r_1088No1: valine transaminase, mitochondiral (No1) | 2-oxoglutarate [mitochondrion] + L-valine [mitochondrion] + 2.2474e-07 prot_C5E1Q1 [cytoplasm] → 3-methyl-2-oxobutanoate [mitochondrion] + L-glutamate [mitochondrion] | several | - | C5E1Q1_ZYGRC | -
r_0501No1: glycine cleavage system (No1) | L-glycine [mitochondrion] + NAD [mitochondrion] + THF [mitochondrion] + 3.0899e-07 prot_C5DPI0 [cytoplasm] + 3.0899e-07 prot_C5DSK7 [cytoplasm] + 3.0899e-07 prot_C5DXA8 [cytoplasm] + 3.0899e-07 prot_C5E4R6 [cytoplasm] → 5,10-methylenetetrahydrofolate [mitochondrion] + ammonium [mitochondrion] + CO2 [mitochondrion] + NADH [mitochondrion] | several | - | C5DSK7_ZYGRC and C5DPI0_ZYGRC and C5DXA8_ZYGRC and C5E4R6_ZYGRC | -
r_0961No1: pyruvate dehydrogenase (No1) | CoA [mitochondrion] + NAD [mitochondrion] + pyruvate [mitochondrion] + 3.9739e-06 prot_C5DXA8 [cytoplasm] + 3.9739e-06 prot_C5DP81 [cytoplasm] + 3.9739e-06 prot_C5DQ72 [cytoplasm] + 3.9739e-06 prot_C5DSP9 [cytoplasm] → acetyl-CoA [mitochondrion] + CO2 [mitochondrion] + NADH [mitochondrion] | several | - | C5DQ72_ZYGRC and C5DSP9_ZYGRC and C5DXA8_ZYGRC and C5DP81_ZYGRC | -
r_0104: acetyl-CoA C-acetyltransferase | 2 acetyl-CoA → acetoacetyl-CoA + CoA | mitochondrion | 2.3.1.9 | C5DPE5_ZYGRC | -
r_0104_REV: acetyl-CoA C-acetyltransferase (reversible) | acetoacetyl-CoA + CoA → 2 acetyl-CoA | mitochondrion | 2.3.1.9 | C5DPE5_ZYGRC | -
r_0560No1: hydroxymethylglutaryl CoA synthase (No1) | acetoacetyl-CoA [mitochondrion] + acetyl-CoA [mitochondrion] + H2O [mitochondrion] + 0.0041646 prot_C5DP64 [cytoplasm] → 3-hydroxy-3-methylglutaryl-CoA [mitochondrion] + CoA [mitochondrion] + H+ [mitochondrion] | several | - | C5DP64_ZYGRC | -
r_1030No1: tetrahydrofolate aminomethyltransferase (No1) | 5,10-methenyl-THF [mitochondrion] + H2O [mitochondrion] + 3.0899e-07 prot_C5DPI0 [cytoplasm] + 3.0899e-07 prot_C5DSK7 [cytoplasm] + 3.0899e-07 prot_C5DXA8 [cytoplasm] + 3.0899e-07 prot_C5E4R6 [cytoplasm] → 5-formyltetrahydrofolic acid [mitochondrion] + H+ [mitochondrion] | several | - | C5DSK7_ZYGRC and C5DPI0_ZYGRC and C5DXA8_ZYGRC and C5E4R6_ZYGRC | -
r_0103: acetyl-CoA C-acetyltransferase | 2 acetyl-CoA → acetoacetyl-CoA + CoA | cytoplasm | 2.3.1.9 | C5DPE5_ZYGRC | -
r_0103_REV: acetyl-CoA C-acetyltransferase (reversible) | acetoacetyl-CoA + CoA → 2 acetyl-CoA | cytoplasm | 2.3.1.9 | C5DPE5_ZYGRC | -
r_0559No1: hydroxymethylglutaryl CoA synthase (No1) | acetoacetyl-CoA + acetyl-CoA + H2O + 0.0041646 prot_C5DP64 → 3-hydroxy-3-methylglutaryl-CoA + CoA + H+ | cytoplasm | - | C5DP64_ZYGRC | -
r_0506No1: glycine-cleavage complex (lipoylprotein) (No1) | H+ [mitochondrion] + L-glycine [mitochondrion] + lipoylprotein [mitochondrion] + 3.0899e-07 prot_C5DPI0 [cytoplasm] + 3.0899e-07 prot_C5DSK7 [cytoplasm] + 3.0899e-07 prot_C5DXA8 [cytoplasm] + 3.0899e-07 prot_C5E4R6 [cytoplasm] → CO2 [mitochondrion] + S(8)-aminomethyldihydrolipoylprotein [mitochondrion] | several | - | C5DSK7_ZYGRC and C5DPI0_ZYGRC and C5DXA8_ZYGRC and C5E4R6_ZYGRC | -
r_0507No1: glycine-cleavage complex (lipoylprotein) (No1) | S(8)-aminomethyldihydrolipoylprotein [mitochondrion] + THF [mitochondrion] + 3.0899e-07 prot_C5DPI0 [cytoplasm] + 3.0899e-07 prot_C5DSK7 [cytoplasm] + 3.0899e-07 prot_C5DXA8 [cytoplasm] + 3.0899e-07 prot_C5E4R6 [cytoplasm] → 5,10-methylenetetrahydrofolate [mitochondrion] + ammonium [mitochondrion] + dihydrolipoylprotein [mitochondrion] | several | - | C5DSK7_ZYGRC and C5DPI0_ZYGRC and C5DXA8_ZYGRC and C5E4R6_ZYGRC | -
r_0508No1: glycine-cleavage complex (lipoylprotein) (No1) | dihydrolipoylprotein [mitochondrion] + NAD [mitochondrion] + 3.0899e-07 prot_C5DPI0 [cytoplasm] + 3.0899e-07 prot_C5DSK7 [cytoplasm] + 3.0899e-07 prot_C5DXA8 [cytoplasm] + 3.0899e-07 prot_C5E4R6 [cytoplasm] → H+ [mitochondrion] + lipoylprotein [mitochondrion] + NADH [mitochondrion] | several | - | C5DSK7_ZYGRC and C5DPI0_ZYGRC and C5DXA8_ZYGRC and C5E4R6_ZYGRC | -